Plant polysaccharide degradation in Parabacteroides distasonis ERR1022281
Subsystem of AGORA2 Parabacteroides distasonis ERR1022281, a genome-scale metabolic model of Parabacteroides distasonis ERR1022281, version 2.01. It holds 8 reactions and 5 genes.
Reactions are grouped by the subsystem they have in other AGORA2 strains.

1. arabinotriose arabinosidase, periplasmatic (ARABASE3epp)
   Arabinotriose + 2 H2O → 3 L-arabinose  (periplasm)

2. Laminarinase (extracellular), periplasmatic (LMNepp)
   14 H2O + laminarin (n=30 repeat units, beta -1,3 glc) → 15 Laminaribiose  (periplasm)

3. laminaribiase (extracellular), periplasmatic (LMN2epp)
   H2O + Laminaribiose → 2 D-glucose  (periplasm)

4. a-galactosidase (stachyose) (STYSGH), EC 3.2.1.22
   H2O + Stachyose ⇌ D-Galactose + Raffinose  (cytoplasm)
   Genes: ERR1022281.contigs.RAST.CDS.3732 or ERR1022281.contigs.RAST.CDS.3611
   MetaNetX MNXR35877

5. Raffinose galactohydrolase (RAFGH), EC 3.2.1.22
   H2O + Raffinose → D-Galactose + Sucrose  (cytoplasm)
   Genes: ERR1022281.contigs.RAST.CDS.3732 or ERR1022281.contigs.RAST.CDS.3611
   MetaNetX MNXR32322

6. sucrose hydrolyzing enzyme (SUCR), EC 3.2.1.26
   H2O + Sucrose → D-Fructose + D-glucose  (cytoplasm)
   Genes: ERR1022281.contigs.RAST.CDS.1930
   MetaNetX MNXR93687

7. raffinose hydrolyzing enzyme (RAFH), EC 3.2.1.26
   H2O + Raffinose → D-Fructose + Melibiose  (cytoplasm)
   Genes: ERR1022281.contigs.RAST.CDS.3280 or ERR1022281.contigs.RAST.CDS.3281
   MetaNetX MNXR84097

8. a-galactosidase (melibiose) (GALS3), EC 3.2.1.22
   H2O + Melibiose → D-Galactose + D-glucose  (cytoplasm)
   Genes: ERR1022281.contigs.RAST.CDS.3732 or ERR1022281.contigs.RAST.CDS.3611
   MetaNetX MNXR93706

Genes: ERR1022281.contigs.RAST.CDS.3732, ERR1022281.contigs.RAST.CDS.3611, ERR1022281.contigs.RAST.CDS.3280, ERR1022281.contigs.RAST.CDS.3281, ERR1022281.contigs.RAST.CDS.1930